Organism: Streptomyces lydicamycinicus. Proteins placed by automatic annotation (unreviewed entries).

Sub-pathway: 1-deoxy-D-xylulose 5-phosphate from D-glyceraldehyde 3-phosphate and pyruvate
Step 1 of 1: 1-deoxy-D-xylulose-5-phosphate synthase (EC 2.2.1.7). Genes: dxs (TPA0598_08_03930, A0A0P4RED1)
  D-glyceraldehyde 3-phosphate + pyruvate + H(+) = 1-deoxy-D-xylulose 5-phosphate + CO2 [RHEA:12605]

Pathway: 1-deoxy-D-xylulose 5-phosphate biosynthesis (metabolic intermediate biosynthesis) in Streptomyces lydicamycinicus.
